Phosphatidylinositol signaling pathway in Pogona vitticeps

Class: Signal transduction. Proteins placed by automatic annotation (unreviewed entries).

Member. Genes: INPP4A (A0A6J0UX04)
  1D-myo-inositol 3,4-bisphosphate + H2O = 1D-myo-inositol 3-phosphate + phosphate [RHEA:43388]
  1D-myo-inositol 1,3,4-trisphosphate + H2O = 1D-myo-inositol 1,3-bisphosphate + phosphate [RHEA:43392]
Member. Genes: INPP4A (A0A6J0UX00)
  1D-myo-inositol 1,3,4-trisphosphate + H2O = 1D-myo-inositol 1,3-bisphosphate + phosphate [RHEA:43392]
  1D-myo-inositol 3,4-bisphosphate + H2O = 1D-myo-inositol 3-phosphate + phosphate [RHEA:43388]
Other members. Genes: INPP4A (A0A6J0UX39)
